Organism: Streptococcus ictaluri 707-05. Proteins placed by automatic annotation (unreviewed entries).

Sub-pathway: UMP from uridine
Step 1 of 1: uridine/cytidine kinase (EC 2.7.1.48). Genes: udk (STRIC_0503, G5K616)
  uridine + ATP = UMP + ADP + H(+) [RHEA:16825]
  cytidine + ATP = CMP + ADP + H(+) [RHEA:24674]

Sub-pathway: uracil from uridine (phosphorylase route)
Step 1 of 1: uridine phosphorylase (EC 2.4.2.3); pyrimidine-nucleoside phosphorylase (EC 2.4.2.2). Genes: udp (STRIC_1890, G5K503)
  uridine + phosphate = alpha-D-ribose 1-phosphate + uracil [RHEA:24388]

Sub-pathway: UMP from uracil
Step 1 of 1: uracil phosphoribosyltransferase (EC 2.4.2.9). Genes: upp (STRIC_2235, G5K1H7)
  UMP + diphosphate = 5-phospho-alpha-D-ribose 1-diphosphate + uracil [RHEA:13017]

Pathway: UMP biosynthesis via salvage pathway (pyrimidine metabolism) in Streptococcus ictaluri 707-05.
